One subsystem of EMBL GEMs Niabella aurantiaca DSM 17617, a genome-scale metabolic model of Niabella aurantiaca DSM 17617: 58 reactions and 31 genes.
The model file names no subsystems; reactions are grouped by the subsystem or pathway that their identifiers have in BiGG, VMH, KEGG or MetaCyc, so a group may be only a fragment of its pathway.

1. Adenosine transport in via proton symport
   Adenosine [extracellular space] + H+ [extracellular space] → Adenosine [cytosol] + H+ [cytosol]
   Genes: WP_026309454.1

2. L-arabinose transport via proton symport
   L-Arabinose [extracellular space] + H+ [extracellular space] ⇌ L-Arabinose [cytosol] + H+ [cytosol]
   Genes: WP_018631099.1

3. L aspartate reversible transport via proton symport
   L-Aspartate [extracellular space] + H+ [extracellular space] ⇌ L-Aspartate [cytosol] + H+ [cytosol]
   Genes: WP_018626338.1

4. Calcium transport inout via proton antiporter
   Calcium [cytosol] + H+ [extracellular space] ⇌ H+ [cytosol] + Calcium [extracellular space]
   Genes: WP_018626001.1

5. Cadminum transport out via antiport
   Cadmium [cytosol] + H+ [extracellular space] + Potassium [extracellular space] → H+ [cytosol] + Potassium [cytosol] + Cadmium [extracellular space]

6. Citrate transport in via Ni complex
   Citrate [extracellular space] + H+ [extracellular space] + Nickel [extracellular space] → Citrate [cytosol] + H+ [cytosol] + Nickel [cytosol]

7. Citrate transport in via Zn complex
   Citrate [extracellular space] + H+ [extracellular space] + Zinc [extracellular space] → Citrate [cytosol] + H+ [cytosol] + Zinc [cytosol]

8. Cobalt (Co+2) transport via diffusion (extracellular to cytoplasm)
   Co2+ [cytosol] ⇌ Co2+ [extracellular space]
   Genes: WP_018626826.1

9. Cytidine transport in via proton symport
   Cytidine [extracellular space] + H+ [extracellular space] → Cytidine [cytosol] + H+ [cytosol]
   Genes: WP_026309454.1

10. Diacetyl transport out via proton antiport
   H+ [extracellular space] + Diacetyl [cytosol] → H+ [cytosol] + Diacetyl [extracellular space]

11. 1-deoxy-d-xyluose transport
   1-deoxy-D-xylulose [extracellular space] ⇌ 1-deoxy-D-xylulose [periplasm]
   Genes: WP_018631167.1

12. Ethanolamine transport inout via proton symport
   Ethanolamine [extracellular space] + H+ [extracellular space] → Ethanolamine [cytosol] + H+ [cytosol]
   Genes: WP_040680297.1

13. Iron (II) transport via ABC system
   ATP [cytosol] + H2O [cytosol] + Fe2+ [extracellular space] → ADP [cytosol] + Fe2+ [cytosol] + H+ [cytosol] + Phosphate [cytosol]
   Genes: WP_018630555.1 or (WP_018627775.1 and WP_018630555.1)

14. Iron  III  dicitrate transport via ABC system
   ATP [cytosol] + H2O [cytosol] + 2 Citrate [extracellular space] + Fe3+ [extracellular space] → ADP [cytosol] + 2 Citrate [cytosol] + Fe3+ [cytosol] + H+ [cytosol] + Phosphate [cytosol]
   Genes: WP_018625865.1

15. D-galactonate transport via proton symport, reversible
   D-Galactonate [extracellular space] + H+ [extracellular space] ⇌ D-Galactonate [cytosol] + H+ [cytosol]
   Genes: WP_018627273.1 or WP_018628711.1

16. D galactose transport in via proton symport
   D-Galactose [extracellular space] + H+ [extracellular space] → D-Galactose [cytosol] + H+ [cytosol]
   Genes: WP_018626262.1 or WP_018631099.1

17. D-galacturonate transport via proton symport, reversible
   D-Galacturonate [extracellular space] + H+ [extracellular space] ⇌ D-Galacturonate [cytosol] + H+ [cytosol]
   Genes: WP_018625897.1 or WP_026309917.1

18. D-gluconate transport via proton symport, reversible
   D-Gluconate [extracellular space] + H+ [extracellular space] ⇌ D-Gluconate [cytosol] + H+ [cytosol]
   Genes: WP_018629924.1

19. D-glucuronate transport via proton symport, reversible
   D-Glucuronate [extracellular space] + H+ [extracellular space] ⇌ D-Glucuronate [cytosol] + H+ [cytosol]
   Genes: WP_018625897.1 or WP_026309917.1

20. Glucan transport via ATP transporter
   ATP [cytosol] + H2O [cytosol] + Beta-1,3/1,4-glucan (Barley, n=6, Glc beta1->3,4 Glc) [extracellular space] → ADP [cytosol] + H+ [cytosol] + Phosphate [cytosol] + Beta-1,3/1,4-glucan (Barley, n=6, Glc beta1->3,4 Glc) [cytosol]

21. Glucan transport via ATP transporter
   ATP [cytosol] + H2O [cytosol] + Beta-1,3/1,4-glucan (Barley, n=4, Glc beta1->3,4 Glc) [extracellular space] → ADP [cytosol] + H+ [cytosol] + Phosphate [cytosol] + Beta-1,3/1,4-glucan (Barley, n=4, Glc beta1->3,4 Glc) [cytosol]

22. L glutamate transport via proton symport  reversible
   L-Glutamate [extracellular space] + H+ [extracellular space] ⇌ L-Glutamate [cytosol] + H+ [cytosol]
   Genes: WP_018626338.1 or WP_018631271.1

23. Na+/glutamate symport
   L-Glutamate [extracellular space] + Sodium [extracellular space] → L-Glutamate [cytosol] + Sodium [cytosol]
   Genes: WP_018626338.1

24. Glycine betaine transport via proton symport, reversible
   Glycine betaine [extracellular space] + H+ [extracellular space] ⇌ Glycine betaine [cytosol] + H+ [cytosol]

25. Glycerol transport via uniport (facilitated diffusion)
   Glycerol [extracellular space] → Glycerol [cytosol]
   Genes: WP_018628411.1

26. Hexadecanoate transport via proton symport
   H+ [periplasm] + Hexadecanoate (n-C16:0) [periplasm] → H+ [cytosol] + Hexadecanoate (n-C16:0) [cytosol]
   Genes: WP_018627169.1

27. Inosine transport in via proton symport
   H+ [extracellular space] + Inosine [extracellular space] → H+ [cytosol] + Inosine [cytosol]
   Genes: WP_026309454.1

28. Inositol transport in via proton symport
   H+ [extracellular space] + Myo-Inositol [extracellular space] ⇌ H+ [cytosol] + Myo-Inositol [cytosol]

29. Potassium transport via uniport (facilitated diffusion)
   Potassium [extracellular space] → Potassium [cytosol]
   Genes: WP_018630510.1

30. Laminoribiose transport via ABC-transporter
   ATP [cytosol] + H2O [cytosol] + Laminaribiose [extracellular space] → ADP [cytosol] + H+ [cytosol] + Phosphate [cytosol] + Laminaribiose [cytosol]

31. MALTHPabc
   ATP [cytosol] + H2O [cytosol] + Maltoheptaose [extracellular space] → ADP [cytosol] + H+ [cytosol] + Maltoheptaose [cytosol] + Phosphate [cytosol]

32. Mannotetraose transport via ABC transporter
   ATP [cytosol] + H2O [cytosol] + Mannotetraose [extracellular space] → ADP [cytosol] + H+ [cytosol] + Phosphate [cytosol] + Mannotetraose [cytosol]

33. Magnesium transport via ABC system, EC 3.6.3.2
   ATP [cytosol] + H2O [cytosol] + Magnesium [extracellular space] → ADP [cytosol] + H+ [cytosol] + Magnesium [cytosol] + Phosphate [cytosol]
   Genes: WP_018629398.1

34. Magnesium transport in/out via permease (no H+)
   Magnesium [extracellular space] → Magnesium [cytosol]
   Genes: WP_018626767.1 or WP_018626826.1

35. Manganese transport in via proton symport
   H+ [extracellular space] + Mn2+ [extracellular space] → H+ [cytosol] + Mn2+ [cytosol]
   Genes: WP_018626266.1 or WP_018627415.1

36. Sodium proton antiporter (H:NA is 2)
   Sodium [cytosol] + 2 H+ [extracellular space] → 2 H+ [cytosol] + Sodium [extracellular space]
   Genes: WP_040679776.1

37. O-antigen unit (O5) translocase
   H+ [periplasm] + Undecaprenyl diphosphate galactose-rhamnose-mannose-abequose-acetyl [cytosol] → H+ [cytosol] + Undecaprenyl diphosphate galactose-rhamnose-mannose-abequose-acetyl [periplasm]

38. O-antigen unit (O5) translocase
   Undecaprenyl diphosphate galactose-rhamnose-mannose-abequose-acetyl [periplasm] → Undecaprenyl diphosphate galactose-rhamnose-mannose-abequose-acetyl [extracellular space]

39. Octadecanoate transport via proton symport
   H+ [periplasm] + Octadecanoate (n-C18:0) [periplasm] → H+ [cytosol] + Octadecanoate (n-C18:0) [cytosol]

40. Pdima translocase
   Phthiocerol dimycocerosate A (Mtb) [cytosol] → Phthiocerol dimycocerosate A (Mtb) [extracellular space]

41. Inorganic diphosphatase (sodium translocation)
   H2O [cytosol] + Sodium [cytosol] + Diphosphate [cytosol] → H+ [cytosol] + 2 Phosphate [cytosol] + Sodium [extracellular space]
   Genes: WP_018629274.1

42. Raffinose transport in via proton symport
   H+ [extracellular space] + Raffinose [extracellular space] → H+ [cytosol] + Raffinose [cytosol]

43. Nicotinamide riboside transport into periplasm
   N Ribosylnicotinamide C11H15N2O5 [extracellular space] → N Ribosylnicotinamide C11H15N2O5 [periplasm]

44. Nicotinamide riboside transport
   N Ribosylnicotinamide C11H15N2O5 [periplasm] → N Ribosylnicotinamide C11H15N2O5 [cytosol]
   Genes: WP_018627245.1

45. Sulfate transport in via proton symport
   H+ [extracellular space] + Sulfate [extracellular space] → H+ [cytosol] + Sulfate [cytosol]
   Genes: WP_018628970.1 or WP_018629014.1 or WP_018629045.1

46. Spermidine transport via ABC system, EC 3.6.3.31
   ATP [cytosol] + H2O [cytosol] + Spermidine [extracellular space] → ADP [cytosol] + H+ [cytosol] + Phosphate [cytosol] + Spermidine [cytosol]

47. Spermidine transport in via proton symport
   H+ [periplasm] + Spermidine [periplasm] → H+ [cytosol] + Spermidine [cytosol]

48. Sulfur diffusion
   Sulfur [extracellular space] ⇌ Sulfur [cytosol]
   Genes: none (spontaneous)

49. Thymidine transport in via proton symport
   H+ [extracellular space] + Thymidine [extracellular space] → H+ [cytosol] + Thymidine [cytosol]
   Genes: WP_026309454.1

50. Trehalose  transport via ABC system
   ATP [cytosol] + H2O [cytosol] + Trehalose [extracellular space] → ADP [cytosol] + H+ [cytosol] + Phosphate [cytosol] + Trehalose [cytosol]

51. Trehalose transport via PEP:Pyr PTS, EC 2.7.1.69
   Phosphoenolpyruvate [cytosol] + Trehalose [extracellular space] → Pyruvate [cytosol] + Alpha,alpha'-Trehalose 6-phosphate [cytosol]

52. Tetradecanoate transport via proton symport
   H+ [periplasm] + Tetradecanoate (n-C14:0) [periplasm] → H+ [cytosol] + Tetradecanoate (n-C14:0) [cytosol]

53. Xylotriose ABC transport
   ATP [cytosol] + H2O [cytosol] + Xylotriose [extracellular space] → ADP [cytosol] + H+ [cytosol] + Phosphate [cytosol] + Xylotriose [cytosol]

54. Oligo-xylan ABC transport
   ATP [cytosol] + H2O [cytosol] + Xylan (4 backbone units, 1 glcur side chain) [extracellular space] → ADP [cytosol] + H+ [cytosol] + Phosphate [cytosol] + Xylan (4 backbone units, 1 glcur side chain) [cytosol]

55. Xylobiose ABC transport
   ATP [cytosol] + H2O [cytosol] + Xylobiose [extracellular space] → ADP [cytosol] + H+ [cytosol] + Phosphate [cytosol] + Xylobiose [cytosol]

56. D-xylose transport in via proton symport
   H+ [extracellular space] + D-Xylose [extracellular space] → H+ [cytosol] + D-Xylose [cytosol]
   Genes: WP_018631099.1

57. Copper transport via ABC system, EC 3.6.3.4
   ATP [cytosol] + H2O [cytosol] + Cu2+ [extracellular space] → ADP [cytosol] + Cu2+ [cytosol] + H+ [cytosol] + Phosphate [cytosol]

58. Copper export via ATPase, EC 3.6.3.4
   ATP [cytosol] + Cu2+ [cytosol] + H2O [cytosol] → ADP [cytosol] + H+ [cytosol] + Phosphate [cytosol] + Cu2+ [extracellular space]
   Genes: WP_018628962.1

Genes: WP_026309454.1, WP_018631099.1, WP_018626338.1, WP_018626001.1, WP_018626826.1, WP_018628962.1, WP_018631167.1, WP_040680297.1, WP_018630555.1, WP_018627775.1, WP_018625865.1, WP_018627273.1, WP_018628711.1, WP_018626262.1, WP_018625897.1, WP_026309917.1, WP_018629924.1, WP_018631271.1, WP_018628411.1, WP_018627169.1, WP_018630510.1, WP_018629398.1, WP_018626767.1, WP_018626266.1, WP_018627415.1, WP_040679776.1, WP_018629274.1, WP_018627245.1, WP_018628970.1, WP_018629014.1, WP_018629045.1

Subsystem: Transport